Organism: Micromonospora wenchangensis. Proteins placed by automatic annotation (unreviewed entries).

Sub-pathway: UDP from UMP (UMPK route)
Step 1 of 1: UMP kinase (EC 2.7.4.22). Genes: pyrH (B5D80_20410, A0A246RID0)
  UMP + ATP = UDP + ADP [RHEA:24400]

Sub-pathway: CTP from UDP
Step 2 of 2: CTP synthase (glutamine hydrolyzing) (EC 6.3.4.2). Genes: pyrG (B5D80_15165, A0A246RLH7)
  UTP + L-glutamine + ATP + H2O = CTP + L-glutamate + ADP + phosphate + 2 H(+) [RHEA:26426]
  UTP + NH4(+) + ATP = CTP + ADP + phosphate + 2 H(+) [RHEA:16597]
  L-glutamine + H2O = L-glutamate + NH4(+) [RHEA:15889]

Pathway: CTP biosynthesis via de novo pathway (pyrimidine metabolism) in Micromonospora wenchangensis.
